Organism: Salvia bowleyana
Source: MapMan bin assignment (PLAZA 5.0)

Genes assigned to this bin (1):
- SalBow6G5056

MapMan bin: Cell cycle organisation > mitosis and meiosis > meiotic recombination > meiotic crossover > class I interference-sensitive crossover pathway > double Holliday junction resolving protein (MLH3)
Identifier: 13.3.5.5.1.6
Parent bin: Cell cycle organisation > mitosis and meiosis > meiotic recombination > meiotic crossover > class I interference-sensitive crossover pathway
